ethylene glycol degradation

Organism: Saccharomyces cerevisiae S288C
Source: YeastCyc 27.5
This pathway was predicted computationally in this organism.

Reactions in order:
1. ethylene glycol + NAD+ <=> glycolaldehyde + NADH + H+ (EC 1.1.1.77; GLYCOLALDREDUCT-RXN)
   enzyme: glycolaldehyde reductase, encoded by YLL056C; inhibited by Ca2+, Ni2+, Cu2+, Mn2+, Zn2+; Km glycolaldehyde 88320 µM; kcat glycolaldehyde 18.6588 /s; evidence: experimental, PMID 28265724. Note: With glycolaldehyde as substrate, Cu2+ strongly inhibited and inhibition was also seen with Ni2+ and Zn2+. Slight inhibition was seen with Mn2+ and Ca2+. Less than 10% inhibition was seen with Mg2+ and Fe3+. There was no major effect of glycerol, β-mercaptoethanol, EDTA or dithiothreitol on this reaction [PMID 28265724].
2. glycolaldehyde + H2O + NAD+ => glycolate + NADH + 2 H+ (EC 1.2.1.21; GLYCOLALD-DEHYDROG-RXN)
   no enzyme is linked to this step in the database

Genes (1): YLL056C

Identifier: PWY0-1280
Pathway class: Alcohol Degradation
Evidence: computational
